L-tyrosine biosynthesis in Schizosaccharomyces japonicus yFS275

Class: Amino-acid biosynthesis. Proteins placed by automatic annotation (unreviewed entries).

Sub-pathway: (4-hydroxyphenyl)pyruvate from prephenate (NADP(+) route)
Step 1 of 1: prephenate dehydrogenase (NADP(+)) (EC 1.3.1.13). Genes: tyr1 (SJAG_04652, B6K7E3)
  prephenate + NADP(+) = 3-(4-hydroxyphenyl)pyruvate + CO2 + NADPH [RHEA:21640]
